Organism: Methylocystis hirsuta. Proteins placed by automatic annotation (unreviewed entries).

Member: 3-hydroxyacyl-CoA dehydrogenase (EC 1.1.1.35). Genes: D1O30_08315 (A0A3M9XP40)
  a (3S)-3-hydroxyacyl-CoA + NAD(+) = a 3-oxoacyl-CoA + NADH + H(+) [RHEA:22432]

Pathway: fatty acid beta-oxidation (lipid metabolism) in Methylocystis hirsuta.
